LPS core biosynthesis in Apibacter mensalis

Class: Bacterial outer membrane biogenesis. Proteins placed by automatic annotation (unreviewed entries).

Member: lipid IVA 3-deoxy-D-manno-octulosonic acid transferase (EC 2.4.99.12). Genes: Ga0061079_101199 (A0A0X3AMW9)
  lipid IVA (E. coli) + CMP-3-deoxy-beta-D-manno-octulosonate = alpha-Kdo-(2->6)-lipid IVA (E. coli) + CMP + H(+) [RHEA:28066]
